DUMP biosynthesis in Streptomyces adustus

Class: Pyrimidine metabolism. Proteins placed by automatic annotation (unreviewed entries).

Sub-pathway: dUMP from dCTP
Step 1 of 1: dCTP deaminase (dUMP-forming) (EC 3.5.4.30). Genes: dcd (FNH09_11750, A0A5N8VA92)
  dCTP + 2 H2O = dUMP + NH4(+) + diphosphate [RHEA:19205]

Sub-pathway: dUMP from dCTP (dUTP route)
Step 2 of 2: dUTP diphosphatase (EC 3.6.1.23). Genes: dut (FNH09_11970, A0A5N8VDD0)
  dUTP + H2O = dUMP + diphosphate + H(+) [RHEA:10248]
